DNA replication in Streptomyces broussonetiae

Class: Genetic information processing. Proteins placed by automatic annotation (unreviewed entries).

Member: ribonucleoside-diphosphate reductase (EC 1.17.4.1). Genes: GQF42_28715 (A0A6I6N7Y0), GQF42_28720 (A0A6I6N9T8)
  a 2'-deoxyribonucleoside 5'-diphosphate + [thioredoxin]-disulfide + H2O = a ribonucleoside 5'-diphosphate + [thioredoxin]-dithiol [RHEA:23252]
